Siroheme biosynthesis in Streptomyces candidus

Class: Porphyrin-containing compound metabolism. Proteins placed by automatic annotation (unreviewed entries).

Sub-pathway: sirohydrochlorin from precorrin-2
Step 1 of 1: precorrin-2 dehydrogenase (EC 1.3.1.76). Genes: HNQ79_002810 (A0A7X0HF24)
  precorrin-2 + NAD(+) = sirohydrochlorin + NADH + 2 H(+) [RHEA:15613]
